Glycerophospholipid metabolism in Fodinibius halophilus

Class: Membrane lipid metabolism. Proteins placed by automatic annotation (unreviewed entries).

Member: glycerol-3-phosphate dehydrogenase [NAD(P)(+)] (EC 1.1.1.94); glycerol-3-phosphate dehydrogenase (NAD(+)) (EC 1.1.1.8). Genes: gpsA (G3569_03170, A0A6M1T889)
  sn-glycerol 3-phosphate + NAD(+) = dihydroxyacetone phosphate + NADH + H(+) [RHEA:11092]
  sn-glycerol 3-phosphate + NADP(+) = dihydroxyacetone phosphate + NADPH + H(+) [RHEA:11096]
